Solute transport > carrier-mediated transport > phosphate transporter (PHT2)
Oryza sativa ssp. japonica, MapMan bin assignment (PLAZA 5.0)

Identifier: 24.2.17
Parent bin: Solute transport > carrier-mediated transport

Genes assigned to this bin (1):
- LOC4329844 (inorganic phosphate transporter 2-1, chloroplastic)
